# Arginine and proline metabolism - Vagococcus teuberi
KEGG pathway vte00330
Organism: Vagococcus teuberi (Prokaryotes > Bacteria > Bacilli > Vagococcus)
Derived from the reference map by orthology, which does not show that the pathway is active here.
Class: Metabolism > Amino acid metabolism

Proline biosynthesis, glutamate => proline (module M00015, complete in this genome)
1) L-Glutamate => L-Glutamyl 5-phosphate. ATP + L-Glutamate <=> ADP + L-Glutamyl 5-phosphate (R00239, EC 2.7.2.11). Catalysed by glutamate 5-kinase: BHY08_09440.
2) L-Glutamyl 5-phosphate => L-Glutamate 5-semialdehyde. L-Glutamate 5-semialdehyde + Orthophosphate + NADP+ <=> L-Glutamyl 5-phosphate + NADPH + H+ (R03313, EC 1.2.1.41). Catalysed by glutamate-5-semialdehyde dehydrogenase: BHY08_09445.
3) L-Glutamate 5-semialdehyde <=> (S)-1-Pyrroline-5-carboxylate. L-Glutamate 5-semialdehyde <=> (S)-1-Pyrroline-5-carboxylate + H2O (R03314). Non-enzymatic.
4) (S)-1-Pyrroline-5-carboxylate <=> L-Proline. L-Proline + NADP+ <=> (S)-1-Pyrroline-5-carboxylate + NADPH + H+ (R01251, EC 1.5.1.2). Catalysed by pyrroline-5-carboxylate reductase: BHY08_05400.

Further reactions
- N4-Acetylaminobutanal => 4-Acetamidobutanoate. N4-Acetylaminobutanal + NAD+ + H2O <=> 4-Acetamidobutanoate + NADH + H+ (R05050, EC 1.2.1.3). Catalysed by aldehyde dehydrogenase (NAD+): BHY08_01060, BHY08_03710.
- (S)-1-Pyrroline-5-carboxylate <=> L-Proline. L-Proline + NAD+ <=> (S)-1-Pyrroline-5-carboxylate + NADH + H+ (R01248, EC 1.5.1.2). Catalysed by pyrroline-5-carboxylate reductase: BHY08_05400.
- 4-Guanidinobutanamide => 4-Guanidinobutanoate. 4-Guanidinobutanamide + H2O <=> 4-Guanidinobutanoate + Ammonia (R03180, EC 3.5.1.4). Catalysed by amidase: BHY08_06505.
- 4-Aminobutyraldehyde => 4-Aminobutanoate. 4-Aminobutyraldehyde + NADP+ + H2O <=> 4-Aminobutanoate + NADPH + H+ (R01986, EC 1.2.1.3). Catalysed by aldehyde dehydrogenase (NAD+): BHY08_01060, BHY08_03710.
- 4-Aminobutyraldehyde => 4-Aminobutanoate. 4-Aminobutyraldehyde + NAD+ + H2O <=> 4-Aminobutanoate + NADH + H+ (R02549, EC 1.2.1.3). Catalysed by aldehyde dehydrogenase (NAD+): BHY08_01060, BHY08_03710.
- L-1-Pyrroline-3-hydroxy-5-carboxylate => Hydroxyproline. Hydroxyproline + NAD+ <=> L-1-Pyrroline-3-hydroxy-5-carboxylate + NADH + H+ (R03291, EC 1.5.1.2). Catalysed by pyrroline-5-carboxylate reductase: BHY08_05400.
- L-1-Pyrroline-3-hydroxy-5-carboxylate => Hydroxyproline. Hydroxyproline + NADP+ <=> L-1-Pyrroline-3-hydroxy-5-carboxylate + NADPH + H+ (R03293, EC 1.5.1.2). Catalysed by pyrroline-5-carboxylate reductase: BHY08_05400.
- Peptide => L-Proline. Peptide + H2O <=> L-Proline + Peptide (R00135, EC 3.4.11.5). Catalysed by proline iminopeptidase: BHY08_09855.

Modules complete in this genome
- Proline biosynthesis, glutamate => proline (M00015)
